L-arginine biosynthesis in Acidovorax delafieldii 2AN

Class: Amino-acid biosynthesis. Proteins placed by automatic annotation (unreviewed entries).

Sub-pathway: N(2)-acetyl-L-ornithine from L-glutamate
Step 1 of 4: amino-acid N-acetyltransferase (EC 2.3.1.1). Genes: argA (AcdelDRAFT_2381, C5T651)
  L-glutamate + acetyl-CoA = N-acetyl-L-glutamate + CoA + H(+) [RHEA:24292]
Step 1 of 4: amino-acid N-acetyltransferase (EC 2.3.1.1); glutamate N-acetyltransferase (EC 2.3.1.35). Genes: argJ (AcdelDRAFT_1092, C5T2G2)
  L-glutamate + acetyl-CoA = N-acetyl-L-glutamate + CoA + H(+) [RHEA:24292]
  N(2)-acetyl-L-ornithine + L-glutamate = N-acetyl-L-glutamate + L-ornithine [RHEA:15349]
Step 2 of 4: acetylglutamate kinase (EC 2.7.2.8). Genes: argB (AcdelDRAFT_0734, C5T1F4)
  N-acetyl-L-glutamate + ATP = N-acetyl-L-glutamyl 5-phosphate + ADP [RHEA:14629]
Step 3 of 4: N-acetyl-gamma-glutamyl-phosphate reductase (EC 1.2.1.38). Genes: argC (AcdelDRAFT_2077, C5T597)
  N-acetyl-L-glutamate 5-semialdehyde + phosphate + NADP(+) = N-acetyl-L-glutamyl 5-phosphate + NADPH + H(+) [RHEA:21588]
Step 4 of 4: acetylornithine transaminase (EC 2.6.1.11). Genes: argD (AcdelDRAFT_3305, C5T8S5)
  N(2)-acetyl-L-ornithine + 2-oxoglutarate = N-acetyl-L-glutamate 5-semialdehyde + L-glutamate [RHEA:18049]

Sub-pathway: carbamoyl phosphate from bicarbonate
Step 1 of 1: carbamoyl-phosphate synthase (glutamine-hydrolyzing) (EC 6.3.5.5). Genes: carA (AcdelDRAFT_1204, C5T2S4)
  hydrogencarbonate + L-glutamine + 2 ATP + H2O = carbamoyl phosphate + L-glutamate + 2 ADP + phosphate + 2 H(+) [RHEA:18633]
  L-glutamine + H2O = L-glutamate + NH4(+) [RHEA:15889]
Step 1 of 1: carbamoyl-phosphate synthase (glutamine-hydrolyzing) (EC 6.3.5.5); carbamoyl-phosphate synthase (ammonia) (EC 6.3.4.16). Genes: carB (AcdelDRAFT_1205, C5T2S5)
  hydrogencarbonate + L-glutamine + 2 ATP + H2O = carbamoyl phosphate + L-glutamate + 2 ADP + phosphate + 2 H(+) [RHEA:18633]
  hydrogencarbonate + NH4(+) + 2 ATP = carbamoyl phosphate + 2 ADP + phosphate + 2 H(+) [RHEA:18029]

Sub-pathway: L-arginine from L-ornithine and carbamoyl phosphate
Step 1 of 3: ornithine carbamoyltransferase (EC 2.1.3.3). Genes: AcdelDRAFT_3306 (C5T8S6)
  carbamoyl phosphate + L-ornithine = L-citrulline + phosphate + H(+) [RHEA:19513]
Step 2 of 3: argininosuccinate synthase (EC 6.3.4.5). Genes: argG (AcdelDRAFT_3482, C5T9A2)
  L-citrulline + L-aspartate + ATP = 2-(N(omega)-L-arginino)succinate + AMP + diphosphate + H(+) [RHEA:10932]
Step 3 of 3: argininosuccinate lyase (EC 4.3.2.1). Genes: argH (AcdelDRAFT_4276, C5TBJ6)
  2-(N(omega)-L-arginino)succinate = fumarate + L-arginine [RHEA:24020]
